External stimuli response > pathogen > effector-triggered immunity (ETI) network > RIN4-RPM1 immune signalling > RIN4-protein kinase (RIPK)
Vanilla planifolia, MapMan bin assignment (PLAZA 5.0)

Identifier: 26.9.2.2.3
Parent bin: External stimuli response > pathogen > effector-triggered immunity (ETI) network > RIN4-RPM1 immune signalling

Genes assigned to this bin (1):
- HPP92_016202
